A KEGG organism pathway
Organism: Providencia sp. TYF-12 (Prokaryotes > Bacteria > Enterobacteria > Providencia)
Genes are placed on KEGG's reference pathway by orthology. The organism may not use every step.
Only part of this genome's gene assignments is listed here.

[Reactions]
Cyclohexane-1-carboxylate => trans-4-Hydroxycyclohexanecarboxylate. Cyclohexane-1-carboxylate + 2 Reduced ferredoxin + Oxygen + 2 H+ <=> trans-4-Hydroxycyclohexanecarboxylate + 2 Oxidized ferredoxin + H2O (R13327, EC 1.14.15.40). Catalysed by ferredoxin, 2Fe-2S: fdx (ABE954_08180).
3-Oxoadipyl-CoA => Succinyl-CoA + Acetyl-CoA. Succinyl-CoA + Acetyl-CoA <=> CoA + 3-Oxoadipyl-CoA (R00829, EC 2.3.1.16). Catalysed by acetyl-CoA acyltransferase: fadA (ABE954_02940), fadI (ABE954_08530).
3-Hydroxypimeloyl-CoA => 3-Oxopimeloyl-CoA. 3-Hydroxypimeloyl-CoA + NAD+ <=> 3-Oxopimeloyl-CoA + NADH + H+ (R05305, EC 1.1.1.35). Catalysed by 3-hydroxyacyl-CoA dehydrogenase / enoyl-CoA hydratase / 3-hydroxybutyryl-CoA epimerase: fadJ (ABE954_08535); 3-hydroxyacyl-CoA dehydrogenase / enoyl-CoA hydratase / 3-hydroxybutyryl-CoA epimerase / enoyl-CoA isomerase: fadB (ABE954_02945).
3-Oxopimeloyl-CoA => Glutaryl-CoA. 3-Oxopimeloyl-CoA + CoA <=> Glutaryl-CoA + Acetyl-CoA (R05586, EC 2.3.1.16). Catalysed by acetyl-CoA acyltransferase: fadA, fadI.
Crotonoyl-CoA => (S)-3-Hydroxybutanoyl-CoA. (S)-3-Hydroxybutanoyl-CoA <=> Crotonoyl-CoA + H2O (R03026, EC 4.2.1.17). Catalysed by enoyl-CoA hydratase: paaF (ABE954_01245); 3-hydroxyacyl-CoA dehydrogenase / enoyl-CoA hydratase / 3-hydroxybutyryl-CoA epimerase: fadJ; 3-hydroxyacyl-CoA dehydrogenase / enoyl-CoA hydratase / 3-hydroxybutyryl-CoA epimerase / enoyl-CoA isomerase: fadB.
Acetoacetyl-CoA => Acetyl-CoA. 2 Acetyl-CoA <=> CoA + Acetoacetyl-CoA (R00238, EC 2.3.1.16). Catalysed by acetyl-CoA acyltransferase: fadA, fadI.

The pathway described above: Benzoate degradation - Providencia sp. TYF-12
KEGG pathway prov00362
Class: Metabolism > Xenobiotics biodegradation and metabolism
